MapMan bin: Protein homeostasis > ubiquitin-proteasome system > ubiquitin-fold protein conjugation > Cullin-based ubiquitylation complexes > CUL4-DDB1 E3 ubiquitin ligase complexes > COP10-DET1 module > E2 conjugating enzyme variant component COP10
Species: Calamus simplicifolius
Database: MapMan bin assignment (PLAZA 5.0)
Identifier: 19.2.2.8.3.3.1
Parent bin: Protein homeostasis > ubiquitin-proteasome system > ubiquitin-fold protein conjugation > Cullin-based ubiquitylation complexes > CUL4-DDB1 E3 ubiquitin ligase complexes > COP10-DET1 module

Genes assigned to this bin (1):
- CALSI_Maker00031196
